Organism: Lotus japonicus
Source: MapMan bin assignment (PLAZA 5.0)

Component SecA2 (1):
Lj1g0001372

Component SecY2 (1):
Lj1g0019807

Component SecE2 (1):
Lj2g0024385

MapMan bin: Protein translocation > chloroplast > inner envelope Sec2 post-import insertion system
Identifier: 23.1.4
Parent bin: Protein translocation > chloroplast
Child terms with annotated genes: Protein translocation > chloroplast > inner envelope Sec2 post-import insertion system > component SecA2 (1); Protein translocation > chloroplast > inner envelope Sec2 post-import insertion system > component SecY2 (1); Protein translocation > chloroplast > inner envelope Sec2 post-import insertion system > component SecE2 (1)
